AMP biosynthesis via de novo pathway in Parasphingopyxis marina

Class: Purine metabolism. Proteins placed by automatic annotation (unreviewed entries).

Sub-pathway: AMP from IMP
Step 1 of 2: adenylosuccinate synthase (EC 6.3.4.4). Genes: purA (H6P80_13840, A0A842I1Q9)
  IMP + L-aspartate + GTP = N(6)-(1,2-dicarboxyethyl)-AMP + GDP + phosphate + 2 H(+) [RHEA:15753]
Step 2 of 2: adenylosuccinate lyase (EC 4.3.2.2). Genes: H6P80_11435 (A0A842I0Q5)
  N(6)-(1,2-dicarboxyethyl)-AMP = fumarate + AMP [RHEA:16853]
  (2S)-2-[5-amino-1-(5-phospho-beta-D-ribosyl)imidazole-4-carboxamido]succinate = 5-amino-1-(5-phospho-beta-D-ribosyl)imidazole-4-carboxamide + fumarate [RHEA:23920]
